L-histidine biosynthesis in Methylosinus sporium

Class: Amino-acid biosynthesis. Proteins placed by automatic annotation (unreviewed entries).

Sub-pathway: L-histidine from 5-phospho-alpha-D-ribose 1-diphosphate
Step 1 of 9: ATP phosphoribosyltransferase (EC 2.4.2.17). Genes: C5689_09770 (A0A2U1SR05)
  1-(5-phospho-beta-D-ribosyl)-ATP + diphosphate = 5-phospho-alpha-D-ribose 1-diphosphate + ATP [RHEA:18473]
Step 2 of 9: phosphoribosyl-ATP diphosphatase (EC 3.6.1.31). Genes: hisE (C5689_08010, A0A2U1SS66)
  1-(5-phospho-beta-D-ribosyl)-ATP + H2O = 1-(5-phospho-beta-D-ribosyl)-5'-AMP + diphosphate + H(+) [RHEA:22828]
Step 3 of 9: phosphoribosyl-AMP cyclohydrolase (EC 3.5.4.19); phosphoribosyl-ATP diphosphatase (EC 3.6.1.31). Genes: hisI (C5689_18035, A0A2U1SLH9)
  1-(5-phospho-beta-D-ribosyl)-5'-AMP + H2O = 1-(5-phospho-beta-D-ribosyl)-5-[(5-phospho-beta-D-ribosylamino)methylideneamino]imidazole-4-carboxamide [RHEA:20049]
  1-(5-phospho-beta-D-ribosyl)-ATP + H2O = 1-(5-phospho-beta-D-ribosyl)-5'-AMP + diphosphate + H(+) [RHEA:22828]
Step 4 of 9: 1-(5-phosphoribosyl)-5-[(5-phosphoribosylamino)methylideneamino]imidazole-4-carboxamide isomerase (EC 5.3.1.16). Genes: hisA (C5689_08000, A0A2U1SS59)
  1-(5-phospho-beta-D-ribosyl)-5-[(5-phospho-beta-D-ribosylamino)methylideneamino]imidazole-4-carboxamide = 5-[(5-phospho-1-deoxy-D-ribulos-1-ylimino)methylamino]-1-(5-phospho-beta-D-ribosyl)imidazole-4-carboxamide [RHEA:15469]
Step 5 of 9: imidazole glycerol-phosphate synthase (EC 4.3.2.10). Genes: hisF (C5689_08005, A0A2U1SS69)
  5-[(5-phospho-1-deoxy-D-ribulos-1-ylimino)methylamino]-1-(5-phospho-beta-D-ribosyl)imidazole-4-carboxamide + L-glutamine = D-erythro-1-(imidazol-4-yl)glycerol 3-phosphate + 5-amino-1-(5-phospho-beta-D-ribosyl)imidazole-4-carboxamide + L-glutamate + H(+) [RHEA:24793]
Step 5 of 9: imidazole glycerol-phosphate synthase (EC 4.3.2.10); glutaminase (EC 3.5.1.2). Genes: hisH (C5689_07995, A0A2U1SS92)
  5-[(5-phospho-1-deoxy-D-ribulos-1-ylimino)methylamino]-1-(5-phospho-beta-D-ribosyl)imidazole-4-carboxamide + L-glutamine = D-erythro-1-(imidazol-4-yl)glycerol 3-phosphate + 5-amino-1-(5-phospho-beta-D-ribosyl)imidazole-4-carboxamide + L-glutamate + H(+) [RHEA:24793]
  L-glutamine + H2O = L-glutamate + NH4(+) [RHEA:15889]
Step 6 of 9: imidazoleglycerol-phosphate dehydratase (EC 4.2.1.19). Genes: hisB (C5689_07985, A0A2U1SS96)
  D-erythro-1-(imidazol-4-yl)glycerol 3-phosphate = 3-(imidazol-4-yl)-2-oxopropyl phosphate + H2O [RHEA:11040]
Step 7 of 9: histidinol-phosphate transaminase (EC 2.6.1.9). Genes: hisC (C5689_12010, A0A2U1SPQ6)
  L-histidinol phosphate + 2-oxoglutarate = 3-(imidazol-4-yl)-2-oxopropyl phosphate + L-glutamate [RHEA:23744]
Step 9 of 9: histidinol dehydrogenase (EC 1.1.1.23). Genes: hisD (C5689_10715, A0A2U1SQP3)
  L-histidinol + 2 NAD(+) + H2O = L-histidine + 2 NADH + 3 H(+) [RHEA:20641]
